Phosphatidylethanolamine biosynthesis in Photorhabdus luminescens

Class: Phospholipid metabolism. Proteins placed by automatic annotation (unreviewed entries).

Sub-pathway: phosphatidylethanolamine from CDP-diacylglycerol
Step 2 of 2: phosphatidylserine decarboxylase (EC 4.1.1.65). Genes: psd (SAMN02982990_02080, A0A1G5QQC3)
  a 1,2-diacyl-sn-glycero-3-phospho-L-serine + H(+) = a 1,2-diacyl-sn-glycero-3-phosphoethanolamine + CO2 [RHEA:20828]
